A KEGG organism pathway
Organism: Ferribacterium limneticum (Prokaryotes > Bacteria > Betaproteobacteria > Ferribacterium)
Projected from a reference pathway through KEGG orthologs, so not all of it need apply to this organism.

Reactions
* 5-Fluoromuconolactone => 2-Maleylacetate. 5-Fluoromuconolactone + H2O <=> 2-Maleylacetate + Hydrofluoric acid (R08120, EC 3.1.1.45). Catalysed by carboxymethylenebutenolidase: KI610_00955, KI610_05880.
* 4-Fluoromuconolactone => 2-Maleylacetate. 4-Fluoromuconolactone + H2O <=> 2-Maleylacetate + Hydrofluoric acid (R08121, EC 3.1.1.45). Catalysed by carboxymethylenebutenolidase: KI610_00955, KI610_05880.

Name of this pathway: Fluorobenzoate degradation - Ferribacterium limneticum
KEGG pathway fle00364
Class: Metabolism > Xenobiotics biodegradation and metabolism
